Pentose phosphate pathway in Chitinophaga fulva

Class: Carbohydrate degradation. Proteins placed by automatic annotation (unreviewed entries).

Sub-pathway: D-ribose 5-phosphate from D-ribulose 5-phosphate (non-oxidative stage)
Step 1 of 1: ribose-5-phosphate isomerase (EC 5.3.1.6). Genes: rpiA (HHL17_25180, A0A848GQ49)
  aldehydo-D-ribose 5-phosphate = D-ribulose 5-phosphate [RHEA:14657]

Sub-pathway: D-ribulose 5-phosphate from D-glucose 6-phosphate (oxidative stage)
Step 1 of 3: glucose-6-phosphate dehydrogenase (NADP(+)) (EC 1.1.1.49); glucose-6-phosphate dehydrogenase [NAD(P)(+)] (EC 1.1.1.363). Genes: zwf (HHL17_28725, A0A848GVJ4), zwf (HHL17_32710, A0A848GZK8)
  D-glucose 6-phosphate + NADP(+) = 6-phospho-D-glucono-1,5-lactone + NADPH + H(+) [RHEA:15841]
Step 2 of 3: 6-phosphogluconolactonase (EC 3.1.1.31). Genes: pgl (HHL17_28730, A0A848GX49)
  6-phospho-D-glucono-1,5-lactone + H2O = 6-phospho-D-gluconate + H(+) [RHEA:12556]
Step 3 of 3: phosphogluconate dehydrogenase (NADP(+)-dependent, decarboxylating) (EC 1.1.1.44). Genes: gndA (HHL17_28720, A0A848GUR0)
  6-phospho-D-gluconate + NADP(+) = D-ribulose 5-phosphate + CO2 + NADPH [RHEA:10116]
